Organism: Helianthus annuus

Inferred computationally, by protein orthology, from the curated rice pathway; names of forms and residue numbers follow that pathway's proteins.

Steps, following the curated links (steps without a link are placed after those that make their inputs):

Reaction 1: UDP-N-acetylmuramoylalanine--D-glutamate ligase
Inputs: UDP-N-acetylmuramoyl-L-alanine + D-Glu + ATP
Outputs: UDP-N-acetylmuramoyl-L-alanyl-D-glutamate + Pi + ADP
Takes place in: cytosol
Catalysed by: LOC110864406, UDP-N-acetylmuramoylalanine-D-glutamate ligase activity (EC 6.3.2.9)
Where:
  D-Glu = D-glutamic acid
  UDP-N-acetylmuramoyl-L-alanyl-D-glutamate = UDP-N-acetylmuramoyl-L-alanyl-D-glutamic acid
Followed by: step 2

Reaction 2: UDP-N-acetylmuramoylalanyl-D-glutamate--2,6-diaminopimelate ligase
Inputs: UDP-N-acetylmuramoyl-L-alanyl-D-glutamate + meso-diaminopimelate + ATP
Outputs: UDP-N-acetylmuramoyl-L-alanyl-D-glutamyl-meso-2,6-diaminoheptanedioate + Pi + ADP
Takes place in: cytosol
Catalysed by: LOC110864406, UDP-N-acetylmuramoylalanine-D-glutamate ligase activity (EC 6.3.2.9)
Where:
  meso-diaminopimelate = meso-2,6-diaminopimelic acid
  UDP-N-acetylmuramoyl-L-alanyl-D-glutamyl-meso-2,6-diaminoheptanedioate = UDP-N-acetylmuramoyl-L-alanyl-D-gamma-glutamyl-meso-2,6-diaminoheptanedioic acid
Followed by: step 4

Reaction 3: D-alanine--D-alanine ligase
Inputs: 2 D-Ala [cytosol] + ATP [cytosol]
Outputs: D-alanyl-D-alanine [cytoplasm] + Pi [cytosol] + ADP [cytosol]
Catalysed by: D-alanine--D-alanine ligase [cytosol], D-alanine-D-alanine ligase activity (EC 6.3.2.4)
Where:
  D-Ala = D-alanine
  D-alanine--D-alanine ligase = any of Homologues of phosphoribosylaminoimidazole carboxylase (LOC_OS01G10280.1), LOC110894438
  Homologues of phosphoribosylaminoimidazole carboxylase (LOC_OS01G10280.1) = any of LOC110936856, LOC110941521
Followed by: step 4

Reaction 4: UDP-N-acetylmuramoylalanyl-D-glutamyl-2,6-diaminopimelate--D-alanyl- D-alanine ligase
Inputs: UDP-N-acetylmuramoyl-L-alanyl-D-glutamyl-meso-2,6-diaminoheptanedioate [cytosol] + D-alanyl-D-alanine [cytoplasm] + ATP [cytosol]
Outputs: a UDP-N-acetylmuramoyl-pentapeptide [cytosol] + Pi [cytosol] + ADP [cytosol]
Catalysed by: LOC110864406 [cytosol], UDP-N-acetylmuramoylalanine-D-glutamate ligase activity (EC 6.3.2.9)

Reaction 5: UDP-N-acetylglucosamine 1-carboxyvinyltransferase
Inputs: UDP-GlcNAc + PEP
Outputs: UDP-GlcNAc-enolpyruvate + Pi
Takes place in: cytosol
Catalysed by: Homologues of UDP-N-acetylglucosamine transferase subunit ALG13 (LOC_OS02G26814.1), UDP-N-acetylglucosamine 1-carboxyvinyltransferase activity (EC 2.5.1.7)
Where:
  UDP-GlcNAc = UDP-N-acetyl-alpha-D-glucosamine(2-)
  PEP = phosphonatoenolpyruvate
  UDP-GlcNAc-enolpyruvate = UDP-N-acetyl-3-O-(1-carboxyvinyl)-D-glucosamine
  Homologues of UDP-N-acetylglucosamine transferase subunit ALG13 (LOC_OS02G26814.1) = any of LOC110904934, LOC110938119

Members (6): LOC110864406, LOC110894438, LOC110904934, LOC110936856, LOC110938119, LOC110941521

Name of the pathway: Peptidoglycan biosynthesis I
Plant Reactome R-HAN-1119436

Parent pathway: Carbohydrate metabolism